L-histidine biosynthesis in Amycolatopsis jiangsuensis

Class: Amino-acid biosynthesis. Proteins placed by automatic annotation (unreviewed entries).

Sub-pathway: L-histidine from 5-phospho-alpha-D-ribose 1-diphosphate
Step 1 of 9: ATP phosphoribosyltransferase (EC 2.4.2.17). Genes: hisG (BJY18_001110, A0A840IQ96)
  1-(5-phospho-beta-D-ribosyl)-ATP + diphosphate = 5-phospho-alpha-D-ribose 1-diphosphate + ATP [RHEA:18473]
Step 2 of 9: phosphoribosyl-ATP diphosphatase (EC 3.6.1.31). Genes: hisE (BJY18_001111, A0A840IMQ9)
  1-(5-phospho-beta-D-ribosyl)-ATP + H2O = 1-(5-phospho-beta-D-ribosyl)-5'-AMP + diphosphate + H(+) [RHEA:22828]
Step 3 of 9: phosphoribosyl-AMP cyclohydrolase (EC 3.5.4.19); phosphoribosyl-ATP diphosphatase (EC 3.6.1.31). Genes: hisI (BJY18_002581, A0A840IRS8)
  1-(5-phospho-beta-D-ribosyl)-5'-AMP + H2O = 1-(5-phospho-beta-D-ribosyl)-5-[(5-phospho-beta-D-ribosylamino)methylideneamino]imidazole-4-carboxamide [RHEA:20049]
  1-(5-phospho-beta-D-ribosyl)-ATP + H2O = 1-(5-phospho-beta-D-ribosyl)-5'-AMP + diphosphate + H(+) [RHEA:22828]
Step 4 of 9: 1-(5-phosphoribosyl)-5-[(5-phosphoribosylamino)methylideneamino]imidazole-4-carboxamide isomerase (EC 5.3.1.16). Genes: hisA (BJY18_002586, A0A840IRA5)
  1-(5-phospho-beta-D-ribosyl)-5-[(5-phospho-beta-D-ribosylamino)methylideneamino]imidazole-4-carboxamide = 5-[(5-phospho-1-deoxy-D-ribulos-1-ylimino)methylamino]-1-(5-phospho-beta-D-ribosyl)imidazole-4-carboxamide [RHEA:15469]
Step 5 of 9: imidazole glycerol-phosphate synthase (EC 4.3.2.10). Genes: hisF (BJY18_002582, A0A840IUS9)
  5-[(5-phospho-1-deoxy-D-ribulos-1-ylimino)methylamino]-1-(5-phospho-beta-D-ribosyl)imidazole-4-carboxamide + L-glutamine = D-erythro-1-(imidazol-4-yl)glycerol 3-phosphate + 5-amino-1-(5-phospho-beta-D-ribosyl)imidazole-4-carboxamide + L-glutamate + H(+) [RHEA:24793]
Step 5 of 9: imidazole glycerol-phosphate synthase (EC 4.3.2.10); glutaminase (EC 3.5.1.2). Genes: hisH (BJY18_002587, A0A840IV85)
  5-[(5-phospho-1-deoxy-D-ribulos-1-ylimino)methylamino]-1-(5-phospho-beta-D-ribosyl)imidazole-4-carboxamide + L-glutamine = D-erythro-1-(imidazol-4-yl)glycerol 3-phosphate + 5-amino-1-(5-phospho-beta-D-ribosyl)imidazole-4-carboxamide + L-glutamate + H(+) [RHEA:24793]
  L-glutamine + H2O = L-glutamate + NH4(+) [RHEA:15889]
Step 6 of 9: imidazoleglycerol-phosphate dehydratase (EC 4.2.1.19). Genes: hisB (BJY18_002597, A0A840IV95)
  D-erythro-1-(imidazol-4-yl)glycerol 3-phosphate = 3-(imidazol-4-yl)-2-oxopropyl phosphate + H2O [RHEA:11040]
Step 7 of 9: histidinol-phosphate transaminase (EC 2.6.1.9). Genes: hisC (BJY18_002598, A0A840ITJ2)
  L-histidinol phosphate + 2-oxoglutarate = 3-(imidazol-4-yl)-2-oxopropyl phosphate + L-glutamate [RHEA:23744]
Step 8 of 9: histidinol-phosphatase (EC 3.1.3.15). Genes: BJY18_003653 (A0A840IYE9)
  L-histidinol phosphate + H2O = L-histidinol + phosphate [RHEA:14465]
Step 9 of 9: histidinol dehydrogenase (EC 1.1.1.23). Genes: hisD (BJY18_002599, A0A840IW24)
  L-histidinol + 2 NAD(+) + H2O = L-histidine + 2 NADH + 3 H(+) [RHEA:20641]

Not placed at a step:
Other members. Genes: BJY18_000915 (A0A840INA8), BJY18_000919 (A0A840IQX0), BJY18_007015 (A0A840J672)
